A KEGG organism pathway
Organism: Sinorhizobium kummerowiae (Prokaryotes > Bacteria > Alphaproteobacteria > Sinorhizobium)
Projected from a reference pathway through KEGG orthologs, so not all of it need apply to this organism.

[Reactions]
  L-Aspartate => 4-Phospho-L-aspartate. ATP + L-Aspartate <=> ADP + 4-Phospho-L-aspartate (R00480, EC 2.7.2.4). Catalysed by aspartate kinase: PZL22_006021, PZL22_002914.
  Sulfate => Adenylyl sulfate. ATP + Sulfate <=> Diphosphate + Adenylyl sulfate (R00529, EC 2.7.7.4). Catalysed by bifunctional enzyme CysN/CysC: nodQ (PZL22_006162), nodQ (PZL22_001396); sulfate adenylyltransferase subunit 1: cysN (PZL22_004559); sulfate adenylyltransferase subunit 2: cysD (PZL22_004560), cysD (PZL22_006161), cysD (PZL22_001395).
  Pyruvate + L-Aspartate 4-semialdehyde => (2S,4S)-4-Hydroxy-2,3,4,5-tetrahydrodipicolinate. L-Aspartate 4-semialdehyde + Pyruvate <=> (2S,4S)-4-Hydroxy-2,3,4,5-tetrahydrodipicolinate + H2O (R10147, EC 4.3.3.7). Catalysed by 4-hydroxy-tetrahydrodipicolinate synthase: dapA (PZL22_004679), PZL22_005971, dapA (PZL22_006015), PZL22_000550, PZL22_000917.
  (2S,4S)-4-Hydroxy-2,3,4,5-tetrahydrodipicolinate => 2,3,4,5-Tetrahydrodipicolinate. 2,3,4,5-Tetrahydrodipicolinate + NAD+ + H2O <=> (2S,4S)-4-Hydroxy-2,3,4,5-tetrahydrodipicolinate + NADH + H+ (R04198, EC 1.17.1.8). Catalysed by 4-hydroxy-tetrahydrodipicolinate reductase: dapB (PZL22_003775).
  (2S,4S)-4-Hydroxy-2,3,4,5-tetrahydrodipicolinate => 2,3,4,5-Tetrahydrodipicolinate. 2,3,4,5-Tetrahydrodipicolinate + NADP+ + H2O <=> (2S,4S)-4-Hydroxy-2,3,4,5-tetrahydrodipicolinate + NADPH + H+ (R04199, EC 1.17.1.8). Catalysed by 4-hydroxy-tetrahydrodipicolinate reductase: dapB.

[Other genes on the map]
  PZL22_006020: aspartate-semialdehyde dehydrogenase [K00133; EC 1.2.1.11]
  PZL22_003585: aspartate-semialdehyde dehydrogenase [K00133; EC 1.2.1.11]

This pathway is Monobactam biosynthesis - Sinorhizobium kummerowiae.
KEGG pathway skm00261
Class: Metabolism > Biosynthesis of other secondary metabolites
